# RNA biosynthesis > transcriptional regulation > GRF-GIF transcription factor complex > component GRF

Organism: Cenchrus purpureus
Source: MapMan bin assignment (PLAZA 5.0)

Genes assigned to this bin (25):
GWHGAORA021566 GWHGAORA019503 GWHGAORA051449 GWHGAORA060232 GWHGAORA025458 GWHGAORA024803 GWHGAORA048602 GWHGAORA019155 GWHGAORA051087 GWHGAORA007191 GWHGAORA064932 GWHGAORA007231 GWHGAORA017634 GWHGAORA060978 GWHGAORA001632 GWHGAORA060366 GWHGAORA024927 GWHGAORA062945 GWHGAORA001660 GWHGAORA025497 GWHGAORA053199 GWHGAORA062967 GWHGAORA053884 GWHGAORA051076 GWHGAORA016935

Identifier: 15.5.50.1
Parent bin: RNA biosynthesis > transcriptional regulation > GRF-GIF transcription factor complex
